Transport, extracellular in synthetic bacterium JCVI-Syn3A
Subsystem of mmsyn_V5_bmb_sw_exnh3_03 (SystemsBioinformatics/ecmtool), a genome-scale metabolic model of synthetic bacterium JCVI-Syn3A. It holds 21 reactions and 6 genes.
The model file names no subsystems; reactions are grouped by the subsystem or pathway that their identifiers have in BiGG, VMH, KEGG or MetaCyc, so a group may be only a fragment of its pathway.

- H+ [cytosol] + L-Lactate [cytosol] -> H+ [extracellular space] + L-Lactate [extracellular space]. L lactate reversible transport via proton symport, no gene assigned.
- H+ [cytosol] + Pyruvate [cytosol] -> H+ [extracellular space] + Pyruvate [extracellular space]. PYRt2r, no gene assigned.
- Glycerol [extracellular space] -> Glycerol [cytosol]. Glycerol transport via channel, no gene assigned.
- Acetaldehyde [cytosol] -> Acetaldehyde [extracellular space]. Acetaldehyde reversible transport, no gene assigned.
- Formate [cytosol] -> Formate [extracellular space]. Formate transport via diffusion, no gene assigned.
- ATP [cytosol] + H2O [cytosol] + Nicotinate [extracellular space] -> ADP [cytosol] + H+ [cytosol] + Nicotinate [cytosol] + Phosphate [cytosol]. NACabc, encoded by MMSYN1_0641 and MMSYN1_0642 and MMSYN1_0643 and MMSYN1_0314.
- Guanine [extracellular space] + H+ [extracellular space] -> Guanine [cytosol] + H+ [cytosol]. GUAt2, no gene assigned.
- Sodium [extracellular space] -> Sodium [cytosol]. Sodium transport (uniport), no gene assigned.
- H+ [extracellular space] + Sodium [cytosol] -> H+ [cytosol] + Sodium [extracellular space]. NAt3, no gene assigned.
- H+ [extracellular space] -> H+ [cytosol]. Proton diffusion, no gene assigned.
- L-Arginine [extracellular space] + H+ [extracellular space] -> L-Arginine [cytosol] + H+ [cytosol]. L arganine reversible transport via proton symport, encoded by MMSYN1_0876 or MMSYN1_0878.
- L-Cysteine [extracellular space] + H+ [extracellular space] -> L-Cysteine [cytosol] + H+ [cytosol]. L cysteine reversible transport via proton symport, encoded by MMSYN1_0876 or MMSYN1_0878.
- Glycine [extracellular space] + H+ [extracellular space] -> Glycine [cytosol] + H+ [cytosol]. Glycine reversible transport via proton symport, encoded by MMSYN1_0876 or MMSYN1_0878.
- L-Alanine [extracellular space] + H+ [extracellular space] -> L-Alanine [cytosol] + H+ [cytosol]. L alanine reversible transport via proton symport, encoded by MMSYN1_0876 or MMSYN1_0878.
- L-Glutamine [extracellular space] + H+ [extracellular space] -> L-Glutamine [cytosol] + H+ [cytosol]. L glutamine reversible transport via proton symport, encoded by MMSYN1_0876 or MMSYN1_0878.
- H+ [extracellular space] + L-Lysine [extracellular space] -> H+ [cytosol] + L-Lysine [cytosol]. L lysine reversible transport via proton symport, encoded by MMSYN1_0876 or MMSYN1_0878.
- H+ [extracellular space] + L-Proline [extracellular space] -> H+ [cytosol] + L-Proline [cytosol]. L proline reversible transport via proton symport, encoded by MMSYN1_0876 or MMSYN1_0878.
- H+ [extracellular space] + L-Methionine [extracellular space] -> H+ [cytosol] + L-Methionine [cytosol]. L methionine reversible transport via proton symport, encoded by MMSYN1_0876 or MMSYN1_0878.
- O2 [extracellular space] -> O2 [cytosol]. O2 transport  diffusion, no gene assigned.
- CO2 [cytosol] -> CO2 [extracellular space]. CO2 transporter via diffusion, no gene assigned.
- H2O [cytosol] -> H2O [extracellular space]. H2O transport via diffusion, no gene assigned.

Genes: MMSYN1_0641, MMSYN1_0642, MMSYN1_0643, MMSYN1_0314, MMSYN1_0876, MMSYN1_0878